Glycine cleavage in Erwiniaceae bacterium PD-1

Genome GCA_013285385.1 (Gammaproteobacteria); 5 of 5 orthologous groups present.

- GcvP1, Glycine cleavage system protein P (pyridoxal-binding), N-terminal domain (COG0403; EC 1.4.4.2): PMPD1_3621 (QKJ88537.1, 957 aa)
- GcvP2, Glycine cleavage system protein P (pyridoxal-binding), C-terminal domain (COG1003; EC 1.4.4.2): PMPD1_3621 (QKJ88537.1, 957 aa)
- GcvT, Glycine cleavage system protein T (aminomethyltransferase) (COG0404; EC 2.1.2.10): PMPD1_3623 (QKJ88539.1, 365 aa)
- GcvH, Glycine cleavage system protein H (lipoate-binding) (COG0509): PMPD1_3622 (QKJ88538.1, 128 aa)
- Lpd, Dihydrolipoyl dehydrogenase (COG1249; EC 1.8.1.4): PMPD1_0193 (QKJ85176.1, 450 aa), PMPD1_0891 (QKJ85862.1, 474 aa), PMPD1_4092 (QKJ88997.1, 466 aa)
